Organism: Quercus lobata
Source: MapMan bin assignment (PLAZA 5.0)

Subcluster B (2):
SSP5, SSP4

Subcluster D (1):
- LOC115992031 (probable C-terminal domain small phosphatase)

Subcluster E (3):
LOC115951299 LOC115952280 LOC115955376

Subcluster G (1):
TIM50

Subcluster H/CPL1-2 (1):
- QL05p039486

Subcluster H/CPL3-4 (11):
CPL3, LOC115962556, LOC115964373, LOC115964374, LOC115965951, QL02p093012, QL04p076171, QL10p015468, QL10p015483, QL10p015487, QL10p015492

Subcluster I (4):
LOC115976278, LOC115963105, QL07p040759, QL93p0356_0092

Subcluster J (1):
LOC115977528

MapMan bin: Protein modification > phosphorylation > protein aspartate phosphatase superfamily > FCP phosphatase families
Identifier: 18.4.26.1
Parent bin: Protein modification > phosphorylation > protein aspartate phosphatase superfamily
Child terms with annotated genes: Protein modification > phosphorylation > protein aspartate phosphatase superfamily > FCP phosphatase families > subcluster B phosphatase (2); Protein modification > phosphorylation > protein aspartate phosphatase superfamily > FCP phosphatase families > subcluster D phosphatase (1); Protein modification > phosphorylation > protein aspartate phosphatase superfamily > FCP phosphatase families > subcluster E phosphatase (3); Protein modification > phosphorylation > protein aspartate phosphatase superfamily > FCP phosphatase families > subcluster G phosphatase (1); Protein modification > phosphorylation > protein aspartate phosphatase superfamily > FCP phosphatase families > subcluster H/CPL1-2 phosphatase (1); Protein modification > phosphorylation > protein aspartate phosphatase superfamily > FCP phosphatase families > subcluster H/CPL3-4 phosphatase (11); Protein modification > phosphorylation > protein aspartate phosphatase superfamily > FCP phosphatase families > subcluster I phosphatase (4); Protein modification > phosphorylation > protein aspartate phosphatase superfamily > FCP phosphatase families > subcluster J phosphatase (1)
